# Pantothenate and CoA biosynthesis - Legionella israelensis
KEGG pathway lib00770
Organism: Legionella israelensis (Prokaryotes > Bacteria > other Gammaproteobacteria > Legionella)
The steps and any description are KEGG's general ones. This genome's genes are matched to them by orthology.
Class: Metabolism > Metabolism of cofactors and vitamins

## Coenzyme A biosynthesis, pantothenate => CoA (module M00120, complete in this genome)
1. Pantothenate => D-4'-Phosphopantothenate. ATP + Pantothenate <=> ADP + D-4'-Phosphopantothenate (R03018, EC 2.7.1.33). Catalysed by type III pantothenate kinase: E4T55_13740.
2. D-4'-Phosphopantothenate => (R)-4'-Phosphopantothenoyl-L-cysteine. CTP + D-4'-Phosphopantothenate + L-Cysteine <=> CMP + Diphosphate + (R)-4'-Phosphopantothenoyl-L-cysteine (R04231, EC 6.3.2.5). Catalysed by phosphopantothenoylcysteine decarboxylase / phosphopantothenate---cysteine ligase: coaBC (E4T55_04930).
3. (R)-4'-Phosphopantothenoyl-L-cysteine => Pantetheine 4'-phosphate. (R)-4'-Phosphopantothenoyl-L-cysteine <=> Pantetheine 4'-phosphate + CO2 (R03269, EC 4.1.1.36). Catalysed by phosphopantothenoylcysteine decarboxylase / phosphopantothenate---cysteine ligase: coaBC.
4. Pantetheine 4'-phosphate <=> Dephospho-CoA. ATP + Pantetheine 4'-phosphate <=> Diphosphate + Dephospho-CoA (R03035, EC 2.7.7.3). Catalysed by pantetheine-phosphate adenylyltransferase: coaD (E4T55_09880).
5. Dephospho-CoA => CoA. ATP + Dephospho-CoA <=> ADP + CoA (R00130, EC 2.7.1.24). Catalysed by dephospho-CoA kinase: E4T55_00460.

## Pantothenate biosynthesis, valine/L-aspartate => pantothenate (module M00119, partly present)
1. L-Valine <=> 3-Methyl-2-oxobutanoic acid. L-Valine + 2-Oxoglutarate <=> 3-Methyl-2-oxobutanoic acid + L-Glutamate (R01214, EC 2.6.1.42). Catalysed by branched-chain amino acid aminotransferase: E4T55_11595.
2. 3-Methyl-2-oxobutanoic acid => 2-Dehydropantoate. 5,10-Methylenetetrahydrofolate + 3-Methyl-2-oxobutanoic acid + H2O <=> Tetrahydrofolate + 2-Dehydropantoate (R01226, EC 2.1.2.11). Catalysed by 3-methyl-2-oxobutanoate hydroxymethyltransferase: panB (E4T55_09745).
3. 2-Dehydropantoate <=> (R)-Pantoate. Reaction R02472. No gene is listed for this step.
4. New starting compound: L-Aspartate => beta-Alanine. L-Aspartate <=> beta-Alanine + CO2 (R00489, EC 4.1.1.11). Catalysed by aspartate 1-decarboxylase: E4T55_01105.
5. (R)-Pantoate + beta-Alanine => Pantothenate. ATP + (R)-Pantoate + beta-Alanine <=> AMP + Diphosphate + Pantothenate (R02473, EC 6.3.2.1). Catalysed by pantoate--beta-alanine ligase: panC (E4T55_09740).

## Further reactions
* 3-Aminopropanal => beta-Alanine. 3-Aminopropanal + NAD+ + H2O <=> beta-Alanine + NADH + H+ (R00904, EC 1.2.1.3). Catalysed by aldehyde dehydrogenase (NAD+): E4T55_14000.
* CoA + Apo-[acyl-carrier protein] => Acyl-carrier protein + Adenosine 3',5'-bisphosphate. CoA + Apo-[acyl-carrier protein] <=> Adenosine 3',5'-bisphosphate + Acyl-carrier protein (R01625, EC 2.7.8.-). Catalysed by 4'-phosphopantetheinyl transferase: E4T55_02390.
* Pyruvate => (S)-2-Acetolactate. (S)-2-Acetolactate + CO2 <=> 2 Pyruvate (R00226, EC 2.2.1.6). Catalysed by acetolactate synthase I/II/III large subunit: E4T55_00365, E4T55_04415.
* Pantetheine => Pantetheine 4'-phosphate. ATP + Pantetheine <=> ADP + Pantetheine 4'-phosphate (R02971, EC 2.7.1.33). Catalysed by type III pantothenate kinase: E4T55_13740.
* N-((R)-Pantothenoyl)-L-cysteine => (R)-4'-Phosphopantothenoyl-L-cysteine. ATP + N-((R)-Pantothenoyl)-L-cysteine <=> ADP + (R)-4'-Phosphopantothenoyl-L-cysteine (R04391, EC 2.7.1.33). Catalysed by type III pantothenate kinase: E4T55_13740.

## Modules complete in this genome
* Coenzyme A biosynthesis, pantothenate => CoA (M00120)
